Organism: Flavisolibacter tropicus. Proteins placed by automatic annotation (unreviewed entries).

Sub-pathway: sn-glycerol 3-phosphate from glycerol
Step 1 of 1: glycerol kinase (EC 2.7.1.30). Genes: glpK (SY85_02190, A0A172TRH5)
  glycerol + ATP = sn-glycerol 3-phosphate + ADP + H(+) [RHEA:21644]

Pathway: glycerol degradation via glycerol kinase pathway (polyol metabolism) in Flavisolibacter tropicus.
